# Protein modification > glycosylation > N-linked glycosylation > complex N-glycan maturation > alpha-1,3-fucosyltransferase

Organism: Vaccinium macrocarpon
Source: MapMan bin assignment (PLAZA 5.0)

Genes assigned to this bin (1):
- vmacro19503

Identifier: 18.1.1.6.8
Parent bin: Protein modification > glycosylation > N-linked glycosylation > complex N-glycan maturation
